Organism: Glycine max
Source: MapMan bin assignment (MapMan store resource 533)

Genes assigned to this bin (2):
- LOC100775539 (ubiquitin carboxyl-terminal hydrolase 25)
- LOC100820436 (ubiquitin carboxyl-terminal hydrolase 25)

MapMan bin: Protein homeostasis > ubiquitin-proteasome system > ubiquitin-fold protein deconjugation > ubiquitin deconjugation > UBP deubiquitinase activities > deubiquitinase (UBP25)
Identifier: 19.2.3.1.1.10
Parent bin: Protein homeostasis > ubiquitin-proteasome system > ubiquitin-fold protein deconjugation > ubiquitin deconjugation > UBP deubiquitinase activities
